Organism: Homo sapiens

Components:
CD3E (T-cell surface glycoprotein CD3 epsilon chain, UniProt P07766)
GP1BB (Platelet glycoprotein Ib beta chain, UniProt P13224)
CRYGS (Gamma-crystallin S, UniProt P22914)
LRRC8A (Volume-regulated anion channel subunit LRRC8A, UniProt Q8IWT6)

hu.MAP: huMAP3_07527.1
Evidence: machine learning method evidence used in automatic assertion (ECO:0008004)

Complex: Predicted complex CD3E-CRYGS-GP1BB-LRRC8A
Complex Portal accession: CPX-14724